AMP biosynthesis via salvage pathway in Micromonospora nigra

Class: Purine metabolism. Proteins placed by automatic annotation (unreviewed entries).

Sub-pathway: AMP from ADP
Step 1 of 1: adenylate kinase (EC 2.7.4.3). Genes: adk (GA0070616_1850, A0A1C6RS81)
  AMP + ATP = 2 ADP [RHEA:12973]

Sub-pathway: AMP from adenine
Step 1 of 1: adenine phosphoribosyltransferase (EC 2.4.2.7). Genes: apt (GA0070616_4746, A0A1C6SVN1)
  AMP + diphosphate = 5-phospho-alpha-D-ribose 1-diphosphate + adenine [RHEA:16609]
